# Phosphotransferase system (PTS) - Lactiplantibacillus paraplantarum
KEGG pathway lpx02060
Organism: Lactiplantibacillus paraplantarum (Prokaryotes > Bacteria > Bacilli > Lactiplantibacillus)
Projected from a reference pathway through KEGG orthologs, so not all of it need apply to this organism.
Class: Environmental Information Processing > Membrane transport

[Interactions and regulation (reference wiring, genes placed by orthology)]
ASU28_05030 [ptsI] activates ASU28_05025 [ptsH] by phosphorylation.
ASU28_05025 [ptsH] activates ASU28_08000 [crr]/ASU28_12220 [crr], ASU28_10795 [nagE]/ASU28_12080 [nagE], ASU28_03580 [scrA]/ASU28_12940 [scrA], ASU28_01550 [bglF] group (ASU28_01550 [bglF], ASU28_01555 [bglF], ASU28_08010 [bglF], ASU28_12985 [bglF], ASU28_13025 [bglF], ASU28_14105 [bglF]), the complex of ASU28_00460 [celB] group (ASU28_00460 [celB], ASU28_00520 [celB], ASU28_01480 [celB], ASU28_02105 [celB], ASU28_05705 [celB], ASU28_12230 [celB], ASU28_13875 [celB], ASU28_14055 [celB]) + ASU28_05700 [celA]/ASU28_11735 [celA]/ASU28_12225 [celA] + ASU28_05695 [celC]/ASU28_08220 [celC]/ASU28_11730 [celC], ASU28_01650 [cmtB]/ASU28_01660 [mtlA], the complex of ASU28_03985 [manZ] + ASU28_03980 [manY] + ASU28_04000 [manXa]/ASU28_03975 [manX], the complex of ASU28_14375 [srlE] + ASU28_09515 [srlB]/ASU28_14370 [srlB] + srlA, the complex of ASU28_14225 [gatB] + gatC + ASU28_14230 [gatA] and the complex of ASU28_14190 [ulaA] + ASU28_14200 [ulaC] + ASU28_14195 [ulaB] by phosphorylation.
ASU28_08000 [crr]/ASU28_12220 [crr] is linked to D-Glucose 6-phosphate (relation type not given).
The complex of ASU28_03985 [manZ] + ASU28_03980 [manY] + ASU28_04000 [manXa]/ASU28_03975 [manX] is linked to D-Mannose 6-phosphate (relation type not given).
ASU28_10795 [nagE]/ASU28_12080 [nagE] is linked to N-Acetyl-D-glucosamine 6-phosphate (relation type not given).
ASU28_08000 [crr]/ASU28_12220 [crr] is linked to Maltose 6'-phosphate/D-Glucose 6-phosphate (relation type not given).
ASU28_01550 [bglF] group is linked to Arbutin 6-phosphate/Salicin 6-phosphate (relation type not given).
ASU28_03580 [scrA]/ASU28_12940 [scrA] is linked to Sucrose 6-phosphate (relation type not given).
ASU28_08000 [crr]/ASU28_12220 [crr] is linked to Arbutin 6-phosphate/Salicin 6-phosphate/6-Phospho-beta-D-glucosyl-(1,4)-D-glucose (relation type not given).
ASU28_08000 [crr]/ASU28_12220 [crr] is linked to N-Acetylmuramic acid 6-phosphate (relation type not given).
ASU28_08000 [crr]/ASU28_12220 [crr] is linked to alpha,alpha'-Trehalose 6-phosphate (relation type not given).
The complex of ASU28_14225 [gatB] + gatC + ASU28_14230 [gatA] is linked to Galactitol 1-phosphate (relation type not given).
The complex of ASU28_14375 [srlE] + ASU28_09515 [srlB]/ASU28_14370 [srlB] + srlA is linked to Sorbitol 6-phosphate (relation type not given).
ASU28_01650 [cmtB]/ASU28_01660 [mtlA] is linked to D-Mannitol 1-phosphate (relation type not given).
The complex of ASU28_14190 [ulaA] + ASU28_14200 [ulaC] + ASU28_14195 [ulaB] is linked to L-Ascorbate 6-phosphate (relation type not given).
The complex of ASU28_00460 [celB] group + ASU28_05700 [celA]/ASU28_11735 [celA]/ASU28_12225 [celA] + ASU28_05695 [celC]/ASU28_08220 [celC]/ASU28_11730 [celC] is linked to N,N'-Diacetylchitobiose 6'-phosphate/6-Phospho-beta-D-glucosyl-(1,4)-D-glucose (relation type not given).
ASU28_05025 [ptsH] activates ASU28_09080 [fruA] group (ASU28_09080 [fruA], ASU28_14155 [fruA], ASU28_04005 [fruAb], ASU28_14160 [fruAb], ASU28_14165 [fruB], ASU28_14170 [fruB]) by phosphorylation.
D-Glucose is linked to ASU28_08000 [crr]/ASU28_12220 [crr] (relation type not given).
D-Mannose is linked to the complex of ASU28_03985 [manZ] + ASU28_03980 [manY] + ASU28_04000 [manXa]/ASU28_03975 [manX] (relation type not given).
ASU28_09075 [fruK] is linked to beta-D-Fructose 1,6-bisphosphate (relation type not given).
N-Acetyl-D-glucosamine is linked to ASU28_10795 [nagE]/ASU28_12080 [nagE] (relation type not given).
Maltose/D-Glucose is linked to ASU28_08000 [crr]/ASU28_12220 [crr] (relation type not given).
Sucrose is linked to ASU28_03580 [scrA]/ASU28_12940 [scrA] (relation type not given).
Arbutin/Salicin is linked to ASU28_01550 [bglF] group (relation type not given).
Arbutin/Salicin/Cellobiose is linked to ASU28_08000 [crr]/ASU28_12220 [crr] (relation type not given).
alpha,alpha-Trehalose is linked to ASU28_08000 [crr]/ASU28_12220 [crr] (relation type not given).
N-Acetylmuramate is linked to ASU28_08000 [crr]/ASU28_12220 [crr] (relation type not given).
D-Sorbitol is linked to the complex of ASU28_14375 [srlE] + ASU28_09515 [srlB]/ASU28_14370 [srlB] + srlA (relation type not given).
Galactitol is linked to the complex of ASU28_14225 [gatB] + gatC + ASU28_14230 [gatA] (relation type not given).
Mannitol is linked to ASU28_01650 [cmtB]/ASU28_01660 [mtlA] (relation type not given).
Ascorbate is linked to the complex of ASU28_14190 [ulaA] + ASU28_14200 [ulaC] + ASU28_14195 [ulaB] (relation type not given).
Cellobiose/Chitobiose is linked to the complex of ASU28_00460 [celB] group + ASU28_05700 [celA]/ASU28_11735 [celA]/ASU28_12225 [celA] + ASU28_05695 [celC]/ASU28_08220 [celC]/ASU28_11730 [celC] (relation type not given).

[Genes]
ASU28_05030: phosphoenolpyruvate-protein phosphotransferase [K08483; EC 2.7.3.9]
ASU28_05025: phosphocarrier protein HPr [K02784]
ASU28_08000: PTS sugar transporter subunit IIA [K02777; EC 2.7.1.-]
ASU28_12220: PTS cellobiose transporter subunit IIA [K02777; EC 2.7.1.-]
ASU28_10795: PTS N-acetylglucosamine transporter subunit IIABC [K02804; EC 2.7.1.193]
ASU28_12080: PTS N-acetylglucosamine transporter subunit IIABC [K02804; EC 2.7.1.193]
ASU28_03580: PTS sucrose transporter subunit IIABC [K02810; EC 2.7.1.211]
ASU28_12940: PTS sucrose transporter subunit IIABC [K02810; EC 2.7.1.211]
ASU28_01550: PTS beta-glucoside transporter subunit IIABC [K02757; EC 2.7.1.-]
ASU28_01555: PTS beta-glucoside transporter subunit IIABC [K02757; EC 2.7.1.-]
ASU28_08010: PTS fructose transporter subunit IIB [K02757; EC 2.7.1.-]
ASU28_12985: PTS cellobiose transporter subunit IIA [K02757; EC 2.7.1.-]
ASU28_13025: PTS beta-glucoside transporter subunit IIABC [K02757; EC 2.7.1.-]
ASU28_14105: PTS diacetylchitobiose transporter subunit IIC [K02757; EC 2.7.1.-]
ASU28_01650: PTS mannitol transporter subunit IIA [K02798; EC 2.7.1.197]
ASU28_01660: PTS mannitol transferase subunit IIB [K02800; EC 2.7.1.197]
ASU28_05695: PTS lactose transporter subunit IIA [K02759; EC 2.7.1.196, 2.7.1.205]
ASU28_08220: PTS sugar transporter subunit IIA [K02759; EC 2.7.1.196, 2.7.1.205]
ASU28_11730: PTS cellobiose transporter subunit IIA [K02759; EC 2.7.1.196, 2.7.1.205]
ASU28_05700: PTS sugar transporter subunit IIB [K02760; EC 2.7.1.196, 2.7.1.205]
ASU28_11735: PTS sugar transporter subunit IIB [K02760; EC 2.7.1.196, 2.7.1.205]
ASU28_12225: PTS sugar transporter subunit IIB [K02760; EC 2.7.1.196, 2.7.1.205]
ASU28_00460: PTS cellobiose transporter subunit IIC [K02761]
ASU28_00520: PTS cellobiose transporter subunit IIC [K02761]
ASU28_01480: oligo-beta-mannoside permease IIC protein [K02761]
ASU28_02105: PTS cellobiose transporter subunit IIC [K02761]
ASU28_05705: PTS beta-glucoside transporter subunit IIC [K02761]
ASU28_12230: PTS cellobiose transporter subunit IIC [K02761]
ASU28_13875: PTS cellobiose transporter subunit IIC [K02761]
ASU28_14055: PTS cellobiose transporter subunit IIC [K02761]
ASU28_04000: PTS mannose transporter subunit IIA [K02793; EC 2.7.1.191]
ASU28_03975: PTS mannose transporter subunit IIAB [K02794; EC 2.7.1.191]
ASU28_03980: PTS mannose transporter subunit IIC [K02795]
ASU28_03985: PTS mannose family transporter subunit IID [K02796]
ASU28_09515: PTS glucose transporter subunit IIA [K02781; EC 2.7.1.198]
ASU28_14370: PTS sorbitol transporter subunit IIA [K02781; EC 2.7.1.198]
ASU28_14375: PTS sorbitol transporter subunit IIB [K02782; EC 2.7.1.198]
srlA (ASU28_14380): PTS glucitol/sorbitol transporter subunit IIC [K02783]
ASU28_14230: PTS fructose transporter subunit IIA [K02773; EC 2.7.1.200]
ASU28_14225: PTS galactitol transporter subunit IIB [K02774; EC 2.7.1.200]
gatC (ASU28_14220): PTS galactitol transporter subunit IIC [K02775]
ASU28_14200: PTS mannitol transporter subunit IIA [K02821; EC 2.7.1.194]
ASU28_14195: PTS lactose transporter subunit IIB [K02822; EC 2.7.1.194]
ASU28_14190: glycosidase [K03475]
ASU28_09080: PTS fructose transporter subunit IIC [K02770; EC 2.7.1.202]
ASU28_14155: PTS fructose transporter subunit IIC [K02770; EC 2.7.1.202]
ASU28_04005: PTS fructose transporter subunit IIB [K02769; EC 2.7.1.202]
ASU28_14160: PTS fructose transporter subunit IIB [K02769; EC 2.7.1.202]
ASU28_14165: PTS fructose transporter subunit IIA [K02768; EC 2.7.1.202]
ASU28_14170: hypothetical protein [K02768; EC 2.7.1.202]
ASU28_09075: 1-phosphofructokinase [K00882; EC 2.7.1.56]
